N(7)-methylguanine-tRNA biosynthesis in Mesobacillus zeae

Class: tRNA modification. Proteins placed by automatic annotation (unreviewed entries).

Member: tRNA (guanine(46)-N(7))-methyltransferase (EC 2.1.1.33). Genes: trmB (D1970_16335, A0A398B2L1)
  guanosine(46) in tRNA + S-adenosyl-L-methionine = N(7)-methylguanosine(46) in tRNA + S-adenosyl-L-homocysteine [RHEA:42708]
